MapMan bin: Coenzyme metabolism > iron-sulfur cluster assembly machinery > plastidial SUF system > assembly phase > SUF-BCD scaffold complex > component SUF-D
Species: Sorghum bicolor
Database: MapMan bin assignment (PLAZA 5.0)
Identifier: 7.11.1.1.1.3
Parent bin: Coenzyme metabolism > iron-sulfur cluster assembly machinery > plastidial SUF system > assembly phase > SUF-BCD scaffold complex

Genes assigned to this bin (1):
- LOC8073352 (protein ABCI7, chloroplastic)
